SRR22360824_bin.21 (ParkinsonLab/Chicken_microbiome): peptidoglycan recycling I
Organism: Candidatus Gallimonas gallistercoris
10 reactions and 8 genes.

1. chitobiose N-acetylglucosaminohydrolase (rxn00016_c0), EC 3.2.1.52, 3.2.1.29, 3.2.1.30
   H2O + Chitobiose → 2 N-Acetyl-D-glucosamine  (cytosol)
   Genes: k141_103908_24003_25292 or k141_22746_36226_38505 or k141_40304_31513_32802

2. Phosphoenolpyruvate:UDP-N-acetyl-D-glucosamine 1-carboxyvinyl-transferase (rxn00461_c0), EC 2.5.1.7
   Phosphoenolpyruvate + UDP-N-acetylglucosamine → Phosphate + UDP-N-acetylglucosamine enolpyruvate  (cytosol)
   Genes: k141_179328_1578_2978

3. D-Glucosamine 1-phosphate 1,6-phosphomutase (rxn01485_c0), EC 5.4.2.10
   D-Glucosamine1-phosphate ⇌ D-Glucosamine phosphate  (cytosol)
   Genes: k141_179328_1578_2978

4. beta-D-Galactosyl-1,4-beta-D-glucosylceramide N-acetylhexosaminohydrolase (rxn02495_c0), EC 3.2.1.52, 3.2.1.29, 3.2.1.30
   H2O + GA2 → N-Acetyl-D-chondrosamine + LacCer  (cytosol)
   Genes: k141_53281_2093_1170

5. Trihexosylceramide N-acetylhexosaminohydrolase (rxn02922_c0), EC 3.2.1.52, 3.2.1.29, 3.2.1.30
   H2O + Globoside → N-Acetyl-D-chondrosamine + Trihexosylceramide  (cytosol)
   Genes: k141_164547_2942_3679

6. N-Acetyl-D-galactosaminyl-(N-acetylneuraminyl)-D-galactosyl-D- glucosylceramide N-acetylhexosaminohydrolase (rxn06737_c0), EC 3.2.1.52, 3.2.1.29, 3.2.1.30
   H2O + GM2 → N-Acetyl-D-chondrosamine + GM3  (cytosol)
   Genes: k141_103908_24003_25292 or k141_22746_36226_38505 or k141_40304_31513_32802

7. chitobiose N-acetylglucosaminohydrolase (rxn15005_c0), EC 3.2.1.52, 3.2.1.29, 3.2.1.30
   H2O + Chitobiose → 2 N-Acetyl-beta-D-glucosamine  (cytosol)
   Genes: k141_103908_24003_25292 or k141_22746_36226_38505 or k141_40304_31513_32802

8. beta-D-Galactosyl-1,4-beta-D-glucosylceramide N-acetylhexosaminohydrolase (rxn15406_c0), EC 3.2.1.52, 3.2.1.29, 3.2.1.30
   H2O + GA2 → LacCer + N-Acetyl-beta-D-galactosamine  (cytosol)
   Genes: k141_203966_5464_3485

9. Trihexosylceramide N-acetylhexosaminohydrolase (rxn15451_c0), EC 3.2.1.52, 3.2.1.29, 3.2.1.30
   H2O + Globoside → Trihexosylceramide + N-Acetyl-beta-D-galactosamine  (cytosol)
   Genes: k141_204485_34061_35047

10. N-Acetyl-D-galactosaminyl-(N-acetylneuraminyl)-D-galactosyl-D- glucosylceramide N-acetylhexosaminohydrolase (rxn15478_c0), EC 3.2.1.52, 3.2.1.29, 3.2.1.30
   H2O + GM2 → GM3 + N-Acetyl-beta-D-galactosamine  (cytosol)

Genes: k141_103908_24003_25292, k141_22746_36226_38505, k141_40304_31513_32802, k141_179328_1578_2978, k141_53281_2093_1170, k141_164547_2942_3679, k141_203966_5464_3485, k141_204485_34061_35047